Galactose metabolism in Ligilactobacillus salivarius UCC118

Class: Carbohydrate metabolism. Proteins placed by automatic annotation (unreviewed entries).

Member: UDP-glucose 4-epimerase (EC 5.1.3.2). Genes: galE (LSL_1507, Q1WS18), galE (LSL_0382, Q1WUZ3)
  UDP-alpha-D-glucose = UDP-alpha-D-galactose [RHEA:22168]
